EMBL GEMs Acholeplasma laidlawii PG 8A: Nucleotide Salvage Pathway
Organism: Acholeplasma laidlawii PG 8A
67 reactions and 37 genes.
The model file names no subsystems; reactions are grouped by the subsystem or pathway that their identifiers have in BiGG, VMH, KEGG or MetaCyc, so a group may be only a fragment of its pathway.

1. Adenylate kinase (ADK1), EC 2.7.4.3
   AMP + ATP ⇌ 2 ADP  (cytosol)
   Genes: WP_012242065.1

2. Adentylate kinase (GTP) (ADK3), EC 2.7.4.4
   AMP + GTP ⇌ ADP + GDP  (cytosol)
   Genes: WP_012242065.1

3. Adentylate kinase (ITP) (ADK4)
   AMP + ITP ⇌ ADP + IDP  (cytosol)
   Genes: WP_012242065.1

4. Adenylate cyclase (ADNCYC), EC 4.6.1.1
   ATP → CAMP + Diphosphate  (cytosol)

5. 3',5'-cyclic-nucleotide phosphodiesterase (PDE1), EC 3.1.4.53
   CAMP + H2O → AMP + H+  (cytosol)
   Genes: WP_012242956.1 or WP_012243113.1

6. Cytidylate kinase (CMP) (CYTK1), EC 2.7.4.25
   ATP + CMP ⇌ ADP + CDP  (cytosol)
   Genes: WP_012242820.1

7. Ribonucleoside-diphosphate reductase (CDP) (RNDR3), EC 1.17.4.1
   CDP + Reduced thioredoxin → DCDP + H2O + Oxidized thioredoxin  (cytosol)
   Genes: WP_012242079.1

8. Cytidylate kinase (dCMP) (CYTK2), EC 2.7.4.25
   ATP + DCMP ⇌ ADP + DCDP  (cytosol)
   Genes: WP_012242820.1

9. Deoxyadenylate kinase (DADK), EC 2.7.4.3
   ATP + DAMP ⇌ ADP + DADP  (cytosol)
   Genes: WP_012242065.1

10. Deoxyguanylate kinase (dGMP:ATP) (DGK1), EC 2.7.4.8
   ATP + DGMP ⇌ ADP + DGDP  (cytosol)
   Genes: WP_012242257.1

11. Diguanylate cyclase (DGUNC)
   2 GTP → 2 Diphosphate + Cyclic diguanosine monophosphate  (cytosol)
   Genes: WP_012241984.1 or WP_012241985.1 or WP_012242131.1 or WP_012242398.1 or WP_012242738.1 or WP_012242955.1 or WP_012243067.1 or WP_012243254.1

12. GTP amine hydrolysis (spontaneous) (GTPHs)
   GTP + H+ + H2O → Ammonium + XTP  (cytosol)
   Genes: none (spontaneous)

13. Nucleoside triphosphate pyrophosphorylase (xtp) (NTPP11), EC 3.6.1.66
   H2O + XTP → H+ + Diphosphate + Xanthosine 5'-phosphate  (cytosol)
   Genes: WP_012242813.1

14. 5'-nucleotidase (XMP) (NTD10), EC 3.1.3.5
   H2O + Xanthosine 5'-phosphate → Phosphate + Xanthosine  (cytosol)
   Genes: WP_012242737.1

15. Xanthosine hydrolase (XTSNH), EC 3.2.2.1
   H2O + Xanthosine → D-Ribose + Xanthine  (cytosol)
   Genes: WP_012243295.1

16. Inosine hydrolase (INSH), EC 3.2.2.8
   H2O + Inosine → Hypoxanthine + D-Ribose  (cytosol)
   Genes: WP_012243295.1

17. Hypoxanthine phosphoribosyltransferase (Hypoxanthine) (HXPRT), EC 2.4.2.8
   Hypoxanthine + 5-Phospho-alpha-D-ribose 1-diphosphate → IMP + Diphosphate  (cytosol)
   Genes: WP_012243307.1

18. Linear diguanylate phosphodiesterase (LDGUNPD)
   H2O + 5-Phosphoguanylyl(3->5)guanosine → 2 GMP + H+  (cytosol)

19. Guanylate kinase (GMP:ATP) (GK1), EC 2.7.4.8
   ATP + GMP ⇌ ADP + GDP  (cytosol)
   Genes: WP_012242257.1

20. 5'-nucleotidase (GMP) (NTD9), EC 3.1.3.5
   GMP + H2O → Guanosine + Phosphate  (cytosol)
   Genes: WP_012242737.1

21. Guanosine kinase (GSNK), EC 2.7.1.73
   ATP + Guanosine → ADP + GMP + H+  (cytosol)

22. Nicotinate-nucleotide adenylyltransferase (NNATr), EC 2.7.7.18
   ATP + H+ + Nicotinate D-ribonucleotide ⇌ Deamino-NAD+ + Diphosphate  (cytosol)
   Genes: WP_012242506.1

23. 5'-nucleotidase (CMP) (NTD4), EC 3.1.3.91
   CMP + H2O → Cytidine + Phosphate  (cytosol)
   Genes: WP_012242737.1

24. Cytidine deaminase (CYTD), EC 3.5.4.5
   Cytidine + H+ + H2O → Ammonium + Uridine  (cytosol)
   Genes: WP_012242890.1

25. Pyrimidine-nucleoside phosphorylase (uracil) (PYNP2r), EC 2.4.2.3
   Phosphate + Uridine ⇌ Alpha-D-Ribose 1-phosphate + Uracil  (cytosol)
   Genes: WP_012242630.1

26. Purine-nucleoside phosphorylase (Adenosine) (PUNP1), EC 2.4.2.1
   Adenosine + Phosphate ⇌ Adenine + Alpha-D-Ribose 1-phosphate  (cytosol)
   Genes: WP_012242645.1

27. Adenine phosphoribosyltransferase (ADPT), EC 2.4.2.8
   Adenine + 5-Phospho-alpha-D-ribose 1-diphosphate → AMP + Diphosphate  (cytosol)
   Genes: WP_012242774.1

28. Purine-nucleoside phosphorylase (Deoxyadenosine) (PUNP2), EC 2.4.2.1
   Deoxyadenosine + Phosphate ⇌ 2-Deoxy-D-ribose 1-phosphate + Adenine  (cytosol)
   Genes: WP_012242645.1

29. Deoxyuridine phosphorylase (DURIPP), EC 2.4.2.4
   Deoxyuridine + Phosphate ⇌ 2-Deoxy-D-ribose 1-phosphate + Uracil  (cytosol)
   Genes: WP_012242630.1 or WP_012242645.1

30. Purine-nucleoside phosphorylase (Deoxyguanosine) (PUNP4), EC 2.4.2.4
   Deoxyguanosine + Phosphate ⇌ 2-Deoxy-D-ribose 1-phosphate + Guanine  (cytosol)

31. Thymidine phosphorylase (TMDPP), EC 2.4.2.4
   Phosphate + Thymidine ⇌ 2-Deoxy-D-ribose 1-phosphate + Thymine  (cytosol)
   Genes: WP_012242630.1

32. Guanine phosphoribosyltransferase (GUAPRT), EC 2.4.2.8
   Guanine + 5-Phospho-alpha-D-ribose 1-diphosphate → GMP + Diphosphate  (cytosol)
   Genes: WP_012242774.1 or WP_012243307.1

33. Uracil phosphoribosyltransferase (UPPRT), EC 2.4.2.9
   5-Phospho-alpha-D-ribose 1-diphosphate + Uracil → Diphosphate + UMP  (cytosol)
   Genes: WP_012242163.1

34. 5'-nucleotidase (UMP) (NTD2), EC 3.1.3.5
   H2O + UMP → Phosphate + Uridine  (cytosol)
   Genes: WP_012242737.1 or WP_012242866.1

35. Uridine kinase  ATPUridine (URIK1), EC 2.7.1.48
   ATP + Uridine → ADP + H+ + UMP  (cytosol)
   Genes: WP_012243075.1 or WP_081423636.1

36. UMP kinase (UMPK), EC 2.7.4.4
   ATP + UMP ⇌ ADP + UDP  (cytosol)
   Genes: WP_012242820.1 or WP_012243085.1

37. Uridine kinase (GTP:Uridine) (URIK2), EC 2.7.1.48
   GTP + Uridine → GDP + H+ + UMP  (cytosol)
   Genes: WP_012243075.1 or WP_081423636.1

38. ATP:cytidine 5'-phosphotransferase (CYTDK1), EC 2.7.1.48
   ATP + Cytidine → ADP + CMP + H+  (cytosol)
   Genes: WP_012243075.1

39. Cytidine kinase (GTP) (CYTDK2), EC 2.7.1.48
   Cytidine + GTP → CMP + GDP + H+  (cytosol)
   Genes: WP_012243075.1 or WP_081423636.1

40. 5'-nucleotidase (dAMP) (NTD6), EC 3.1.3.89
   DAMP + H2O → Deoxyadenosine + Phosphate  (cytosol)
   Genes: WP_012242737.1

41. 5'-nucleotidase (AMP) (NTD7), EC 3.1.3.5
   AMP + H2O → Adenosine + Phosphate  (cytosol)
   Genes: WP_012242737.1

42. Adenosine kinase (ADNK1), EC 2.7.1.74
   Adenosine + ATP → ADP + AMP + H+  (cytosol)
   Genes: WP_012242065.1 or WP_012242343.1

43. 5'-nucleotidase (dGMP) (NTD8), EC 3.1.3.89
   DGMP + H2O → Deoxyguanosine + Phosphate  (cytosol)
   Genes: WP_012242737.1

44. Nucleoside-triphosphatase (ITP) (NTP10), EC 3.6.1.5
   H2O + ITP → H+ + IDP + Phosphate  (cytosol)
   Genes: WP_012242209.1

45. Nucleoside-triphosphatase (GTP) (NTP3), EC 3.6.5.6
   GTP + H2O → GDP + H+ + Phosphate  (cytosol)
   Genes: WP_012242209.1

46. Nucleoside-triphosphatase (CTP) (NTP5), EC 3.6.1.5
   CTP + H2O → CDP + H+ + Phosphate  (cytosol)
   Genes: WP_012242209.1

47. Nucleoside triphosphate pyrophosphorylase (ctp) (NTPP4), EC 3.6.1.8
   CTP + H2O → CMP + H+ + Diphosphate  (cytosol)
   Genes: WP_012243027.1

48. Pyruvate kinase(2) (PYK2), EC 2.7.1.40
   H+ + Phosphoenolpyruvate + UDP → Pyruvate + UTP  (cytosol)

49. Ribonucleoside triphosphate reductase  UTP (RNTR4), EC 1.17.4.2
   Reduced thioredoxin + UTP → DUTP + H2O + Oxidized thioredoxin  (cytosol)
   Genes: WP_012242758.1 or WP_012243219.1

50. DUTP diphosphatase (DUTPDP), EC 3.6.1.23
   DUTP + H2O → DUMP + H+ + Diphosphate  (cytosol)
   Genes: WP_012243088.1

51. 5'-nucleotidase (dUMP) (NTD1), EC 3.1.3.89
   DUMP + H2O → Deoxyuridine + Phosphate  (cytosol)
   Genes: WP_012242737.1 or WP_012242866.1

52. Deoxyuridine kinase (ATP:Deoxyuridine) (DURIK1), EC 2.7.1.21
   ATP + Deoxyuridine → ADP + DUMP + H+  (cytosol)
   Genes: WP_012242031.1

53. Thymidylate synthase (TMDS), EC 2.1.1.45
   DUMP + 5,10-Methylenetetrahydrofolate → 7,8-Dihydrofolate + DTMP  (cytosol)
   Genes: WP_012242638.1

54. DTMP kinase (DTMPK), EC 2.7.4.9
   ATP + DTMP ⇌ ADP + DTDP  (cytosol)
   Genes: WP_012242084.1

55. Nucleoside-diphosphate kinase (ATP:dTDP) (NDPK4), EC 2.7.4.6
   ATP + DTDP ⇌ ADP + DTTP  (cytosol)

56. 5'-nucleotidase (dTMP) (NTD5), EC 3.1.3.89
   DTMP + H2O → Phosphate + Thymidine  (cytosol)
   Genes: WP_012242737.1 or WP_012242866.1

57. Thymidine kinase (ATP:thymidine) (TMDK1), EC 2.7.1.21
   ATP + Thymidine → ADP + DTMP + H+  (cytosol)
   Genes: WP_012242031.1

58. Uridylate kinase (dUMP) (URIDK2r), EC 2.7.4.9
   ATP + DUMP ⇌ ADP + DUDP  (cytosol)
   Genes: WP_012242084.1 or WP_012242820.1 or WP_012243085.1

59. Ribonucleoside-diphosphate reductase (ADP) (RNDR1), EC 1.17.4.1
   ADP + Reduced thioredoxin → DADP + H2O + Oxidized thioredoxin  (cytosol)
   Genes: WP_012242079.1

60. Ribonucleoside-diphosphate reductase (GDP) (RNDR2), EC 1.17.4.1
   GDP + Reduced thioredoxin → DGDP + H2O + Oxidized thioredoxin  (cytosol)
   Genes: WP_012242079.1

61. Ribonucleoside-diphosphate reductase (UDP) (RNDR4), EC 1.17.4.1
   Reduced thioredoxin + UDP → DUDP + H2O + Oxidized thioredoxin  (cytosol)
   Genes: WP_012242079.1

62. Ribonucleoside triphosphate reductase  ATP (RNTR1), EC 1.17.4.2
   ATP + Reduced thioredoxin → DATP + H2O + Oxidized thioredoxin  (cytosol)
   Genes: WP_012242758.1 or WP_012243219.1

63. Ribonucleoside triphosphate reductase  GTP (RNTR2), EC 1.17.4.2
   GTP + Reduced thioredoxin → DGTP + H2O + Oxidized thioredoxin  (cytosol)
   Genes: WP_012242758.1 or WP_012243219.1

64. Ribonucleoside triphosphate reductase  CTP (RNTR3), EC 1.17.4.2
   CTP + Reduced thioredoxin → DCTP + H2O + Oxidized thioredoxin  (cytosol)
   Genes: WP_012242758.1 or WP_012243219.1

65. Nucleoside triphosphate pyrophosphorylase (dctp) (NTPP3), EC 3.6.1.65
   DCTP + H2O → DCMP + H+ + Diphosphate  (cytosol)
   Genes: WP_012243027.1

66. 5'-nucleotidase (dCMP) (NTD3), EC 3.1.3.89
   DCMP + H2O → Deoxycytidine + Phosphate  (cytosol)
   Genes: WP_012242737.1

67. Deoxycytidine deaminase (DCYTD), EC 3.5.4.5
   Deoxycytidine + H+ + H2O → Deoxyuridine + Ammonium  (cytosol)
   Genes: WP_012242890.1

Genes: WP_012242065.1, WP_012242343.1, WP_012242774.1, WP_012242890.1, WP_012243075.1, WP_081423636.1, WP_012242820.1, WP_012242257.1, WP_012241984.1, WP_012241985.1, WP_012242131.1, WP_012242398.1, WP_012242738.1, WP_012242955.1, WP_012243067.1, WP_012243254.1, WP_012242084.1, WP_012242031.1, WP_012242630.1, WP_012242645.1, WP_012243088.1, WP_012243307.1, WP_012243295.1, WP_012242506.1, WP_012242737.1, WP_012242866.1, WP_012242209.1, WP_012242813.1, WP_012243027.1, WP_012242956.1, WP_012243113.1, WP_012242079.1, WP_012242758.1, WP_012243219.1, WP_012242638.1, WP_012243085.1, WP_012242163.1